AGORA2 Collinsella aerofaciens ERR1022300: Beta-alanine metabolism
Organism: Collinsella aerofaciens ERR1022300
3 reactions and 2 genes.

- 4-Aminobutanal + H2O + NAD+ -> 4-Aminobutanoate + 2 H+ + NADH in the cytosol. Aminobutyraldehyde Dehydrogenase (EC 1.2.1.-, 1.2.1.19, 1.2.1.3), encoded by ERR1022300.contigs.RAST.CDS.543 or ERR1022300.contigs.RAST.CDS.53.
- 4-Aminobutanal + H2O + NADP+ <-> 4-Aminobutanoate + 2 H+ + NADPH in the cytosol. 4-Aminobutyraldehyde:nad[c]+ oxidoreductase (EC 1.2.1.3), encoded by ERR1022300.contigs.RAST.CDS.53 or ERR1022300.contigs.RAST.CDS.543.
- beta-Aminopropion aldehyde + H2O + NAD+ -> beta-alanine + 2 H+ + NADH in the cytosol. Beta-Aminopropion Aldehyde:NAD+ Oxidoreductase, encoded by ERR1022300.contigs.RAST.CDS.53 or ERR1022300.contigs.RAST.CDS.543.

Genes: ERR1022300.contigs.RAST.CDS.543, ERR1022300.contigs.RAST.CDS.53